# Protein biosynthesis > translation elongation > eEF2 mRNA-translocation factor activity > regulatory eEF2 diphthamide-modification > diphthamide biosynthesis protein (DPH1)

Organism: Hordeum vulgare
Source: MapMan bin assignment (PLAZA 5.0)

Genes assigned to this bin (1):
- Horvu_MOREX_6H01G572800

Identifier: 17.5.2.2.1
Parent bin: Protein biosynthesis > translation elongation > eEF2 mRNA-translocation factor activity > regulatory eEF2 diphthamide-modification
